One subsystem of EMBL GEMs Psychrobacter urativorans R10 10B, a genome-scale metabolic model of Psychrobacter urativorans R10 10B: 25 reactions and 23 genes.
The model file names no subsystems; reactions are grouped by the subsystem or pathway that their identifiers have in BiGG, VMH, KEGG or MetaCyc, so a group may be only a fragment of its pathway.

reaction | equation | compartment | EC | gene rule | PMID
Acetylornithine deacetylase | N2-Acetyl-L-ornithine + H2O -> Acetate + Ornithine | cytosol | 3.5.1.16 | WP_062533763.1 | -
Ornithine carbamoyltransferase | Carbamoyl phosphate + Ornithine <-> L-Citrulline + H+ + Phosphate | cytosol | 2.1.3.3 | WP_062533068.1 | -
Argininosuccinate synthase | L-Aspartate + ATP + L-Citrulline -> AMP + N(omega)-(L-Arginino)succinate + H+ + Diphosphate | cytosol | 6.3.4.5 | WP_062535495.1 | -
Argininosuccinate lyase | N(omega)-(L-Arginino)succinate <-> L-Arginine + Fumarate | cytosol | 4.3.2.1 | WP_062534499.1 | -
Ornithine cyclodeaminase | Ornithine -> Ammonium + L-Proline | cytosol | 4.3.1.12 | WP_062536162.1 | -
Proline dehydrogenase | FAD + L-Proline -> 1-Pyrroline-5-carboxylate + FADH2 + H+ | cytosol | 1.5.99.8 | WP_062533349.1 or WP_062533350.1 | -
1-pyrroline-5-carboxylate dehydrogenase | 1-Pyrroline-5-carboxylate + 2 H2O + NAD+ -> L-Glutamate + H+ + NADH | cytosol | 1.5.1.12 | WP_062533349.1 or WP_062533350.1 | -
N-acetylglutamate synthase | Acetyl-CoA + L-Glutamate -> N-Acetyl-L-glutamate + CoA + H+ | cytosol | 2.3.1.1 | WP_062533150.1 or WP_062534229.1 | -
Acetylglutamate kinase | N-Acetyl-L-glutamate + ATP -> N-Acetyl-L-glutamyl 5-phosphate + ADP | cytosol | 2.7.2.8 | WP_062533606.1 | -
N-acetyl-g-glutamyl-phosphate reductase | N-Acetyl-L-glutamate 5-semialdehyde + NADP+ + Phosphate <-> N-Acetyl-L-glutamyl 5-phosphate + H+ + NADPH | cytosol | 1.2.1.38 | WP_062535901.1 | -
Acetylornithine transaminase | N2-Acetyl-L-ornithine + 2-Oxoglutarate <-> N-Acetyl-L-glutamate 5-semialdehyde + L-Glutamate | cytosol | 2.6.1.11 | WP_062533333.1 | -
N-acetylornithine deacetylase | N-Acetyl-L-glutamate 5-semialdehyde + H2O -> Acetate + L-Glutamate 5-semialdehyde | cytosol | - | WP_062533763.1 | -
L-glutamate 5-semialdehyde dehydratase (spontaneous) | L-Glutamate 5-semialdehyde -> 1-Pyrroline-5-carboxylate + H+ + H2O | cytosol | - | none (spontaneous) | -
Pyrroline-5-carboxylate reductase | 1-Pyrroline-5-carboxylate + 2 H+ + NADPH -> NADP+ + L-Proline | cytosol | 1.5.1.2 | WP_062534653.1 | -
Glutamate 5-kinase | ATP + L-Glutamate -> ADP + L-Glutamate 5-phosphate | cytosol | 2.7.2.11 | WP_062535896.1 | -
Glutamate-5-semialdehyde dehydrogenase | L-Glutamate 5-phosphate + H+ + NADPH -> L-Glutamate 5-semialdehyde + NADP+ + Phosphate | cytosol | 1.2.1.41 | WP_062534941.1 | -
Ornithine Decarboxylase | H+ + Ornithine -> CO2 + Putrescine | cytosol | 4.1.1.17 | WP_062536567.1 | -
Putrescine Transaminase | 2-Oxoglutarate + Putrescine -> 4-Aminobutanal + L-Glutamate | cytosol | 2.6.1.82 | - | -
Aminobutyraldehyde dehydrogenase | 4-Aminobutanal + H2O + NAD+ -> 4-Aminobutanoate + 2 H+ + NADH | cytosol | 1.2.1.3 | WP_062536262.1 | -
4-aminobutyrate transaminase | 4-Aminobutanoate + 2-Oxoglutarate -> L-Glutamate + Succinic semialdehyde | cytosol | 2.6.1.19 | WP_062533333.1 or WP_062536092.1 | -
Succinate-semialdehyde dehydrogenase (NAD) | H2O + NAD+ + Succinic semialdehyde -> 2 H+ + NADH + Succinate | cytosol | 1.2.1.24 | WP_062533448.1 | -
Succinate-semialdehyde dehydrogenase (NADP) | H2O + NADP+ + Succinic semialdehyde -> 2 H+ + NADPH + Succinate | cytosol | 1.2.1.79 | WP_062533448.1 | -
Ornithine transaminase | 2-Oxoglutarate + Ornithine -> L-Glutamate + L-Glutamate 5-semialdehyde | cytosol | 2.6.1.13 | WP_062533333.1 | -
Aminopeptidase (pro-gly) | H2O + L-Prolinylglycine -> Glycine + L-Proline | cytosol | - | WP_062534425.1 or WP_084785714.1 | -
Carbamoyl-phosphate synthase (glutamine-hydrolysing) | 2 ATP + L-Glutamine + H2O + Bicarbonate -> 2 ADP + Carbamoyl phosphate + L-Glutamate + 2 H+ + Phosphate | cytosol | 6.3.5.5 | WP_062533444.1 or WP_062533445.1 or (WP_062533444.1 and WP_062533445.1) | -

Subsystem: Arginine and proline metabolism